Methyl-coenzyme M reduction in Methanotorris formicicus Mc-S-70

Class: One-carbon metabolism. Proteins placed by automatic annotation (unreviewed entries).

Sub-pathway: methane from methyl-coenzyme M
Step 1 of 1: coenzyme-B sulfoethylthiotransferase (EC 2.8.4.1). Genes: MetfoDRAFT_0538 (H1KXL5), MetfoDRAFT_0539 (H1KXL6), MetfoDRAFT_0542 (H1KXL9), MetfoDRAFT_1089 (H1KZ66), MetfoDRAFT_1091 (H1KZ68), MetfoDRAFT_1092 (H1KZ69)
  coenzyme B + methyl-coenzyme M = coenzyme M-coenzyme B heterodisulfide + methane [RHEA:12532]
